Isopentenyl diphosphate biosynthesis via DXP pathway in Brevundimonas variabilis

Class: Isoprenoid biosynthesis. Proteins placed by automatic annotation (unreviewed entries).

Sub-pathway: isopentenyl diphosphate from 1-deoxy-D-xylulose 5-phosphate
Step 1 of 6: 1-deoxy-D-xylulose-5-phosphate reductoisomerase (EC 1.1.1.267). Genes: dxr (GGR13_001343, A0A7W9CHL5)
  2-C-methyl-D-erythritol 4-phosphate + NADP(+) = 1-deoxy-D-xylulose 5-phosphate + NADPH + H(+) [RHEA:13717]
Step 3 of 6: 4-(cytidine 5'-diphospho)-2-C-methyl-D-erythritol kinase (EC 2.7.1.148). Genes: ispE (GGR13_002096, A0A7W9CJT4)
  4-CDP-2-C-methyl-D-erythritol + ATP = 4-CDP-2-C-methyl-D-erythritol 2-phosphate + ADP + H(+) [RHEA:18437]
Step 4 of 6: 2-C-methyl-D-erythritol 2,4-cyclodiphosphate synthase (EC 4.6.1.12); 2-C-methyl-D-erythritol 4-phosphate cytidylyltransferase (EC 2.7.7.60). Genes: ispDF (GGR13_001190, A0A7W9CHI0)
  4-CDP-2-C-methyl-D-erythritol 2-phosphate = 2-C-methyl-D-erythritol 2,4-cyclic diphosphate + CMP [RHEA:23864]
  2-C-methyl-D-erythritol 4-phosphate + CTP + H(+) = 4-CDP-2-C-methyl-D-erythritol + diphosphate [RHEA:13429]
Step 5 of 6: (E)-4-hydroxy-3-methylbut-2-enyl-diphosphate synthase (flavodoxin) (EC 1.17.7.3). Genes: ispG (GGR13_000510, A0A7W9CFX7)
  (2E)-4-hydroxy-3-methylbut-2-enyl diphosphate + oxidized [flavodoxin] + H2O + 2 H(+) = 2-C-methyl-D-erythritol 2,4-cyclic diphosphate + reduced [flavodoxin] [RHEA:43604]
Step 6 of 6: 4-hydroxy-3-methylbut-2-enyl diphosphate reductase (EC 1.17.7.4). Genes: ispH (GGR13_002549, A0A7W9CKL7)
  dimethylallyl diphosphate + 2 oxidized [2Fe-2S]-[ferredoxin] + H2O = (2E)-4-hydroxy-3-methylbut-2-enyl diphosphate + 2 reduced [2Fe-2S]-[ferredoxin] + 2 H(+) [RHEA:24825]
  isopentenyl diphosphate + 2 oxidized [2Fe-2S]-[ferredoxin] + H2O = (2E)-4-hydroxy-3-methylbut-2-enyl diphosphate + 2 reduced [2Fe-2S]-[ferredoxin] + 2 H(+) [RHEA:24488]
